Organism: Niallia circulans. Proteins placed by automatic annotation (unreviewed entries).

Sub-pathway: malonyl-CoA from acetyl-CoA
Step 1 of 1: biotin carboxylase (EC 6.3.4.14). Genes: ABW02_06450 (A0A0J1IMP0)
  N(6)-biotinyl-L-lysyl-[protein] + hydrogencarbonate + ATP = N(6)-carboxybiotinyl-L-lysyl-[protein] + ADP + phosphate + H(+) [RHEA:13501]
Step 1 of 1: acetyl-CoA carboxytransferase (EC 2.1.3.15). Genes: accD (ABW02_10025, A0A0J1IKF3), accA (ABW02_10030, A0A0J1IKI7)
  N(6)-carboxybiotinyl-L-lysyl-[protein] + acetyl-CoA = N(6)-biotinyl-L-lysyl-[protein] + malonyl-CoA [RHEA:54728]

Pathway: malonyl-CoA biosynthesis (lipid metabolism) in Niallia circulans.
